One subsystem of Gut microbiome atlas model msp_0786, a genome-scale metabolic model of unclassified Muribaculaceae (metagenomic species pangenome msp_0786): 154 reactions.
The model file names no subsystems; reactions are grouped by the subsystem or pathway that their identifiers have in BiGG, VMH, KEGG or MetaCyc, so a group may be only a fragment of its pathway.

1. t_Cl
   Cl- [boundary] <=> Cl- [cytosol]

2. t_Sulfate
   Sulfate [boundary] <=> Sulfate [cytosol]

3. t_Cu2+
   Cu2+ [boundary] <=> Cu2+ [cytosol]

4. t_Mg
   Mg [boundary] <=> Mg [cytosol]

5. t_Ca2+
   Ca2+ [boundary] <=> Ca2+ [cytosol]

6. t_NH3
   NH3 [boundary] <=> NH3 [cytosol]

7. t_H2O
   H2O [boundary] <=> H2O [cytosol]

8. t_Biomass
   Biomass [boundary] <=> Biomass [cytosol]

9. t_Butyrate
   Butyrate [boundary] <=> Butyrate [cytosol]

10. t_D-Lactate
   D-Lactate [boundary] <=> D-Lactate [cytosol]

11. t_Ethanol
   Ethanol [boundary] <=> Ethanol [cytosol]

12. t_Formate
   Formate [boundary] <=> Formate [cytosol]

13. t_Nitrite
   Nitrite [boundary] <=> Nitrite [cytosol]

14. t_Phosphate
   Phosphate [boundary] <=> Phosphate [cytosol]

15. t_Propionate
   Propionate [boundary] <=> Propionate [cytosol]

16. t_O2
   O2 [boundary] <=> O2 [cytosol]

17. t_D-Glucose
   D-Glucose [boundary] <=> D-Glucose [cytosol]

18. t_CO2
   CO2 [boundary] <=> CO2 [cytosol]

19. t_Acetate
   Acetate [boundary] <=> Acetate [cytosol]

20. t_Succinate
   Succinate [boundary] <=> Succinate [cytosol]

21. t_(S,S)-2,3-Butanediol
   (S,S)-2,3-Butanediol [boundary] <=> (S,S)-2,3-Butanediol [cytosol]

22. t_H2S
   H2S [boundary] <=> H2S [cytosol]

23. t_Fe2
   Fe2+ [boundary] <=> Fe2+ [cytosol]

24. t_fe3
   fe3 [boundary] <=> fe3 [cytosol]

25. t_Acetaldehyde
   Acetaldehyde [boundary] <=> Acetaldehyde [cytosol]

26. t_Adenosine
   Adenosine [boundary] <=> Adenosine [cytosol]

27. t_AMP
   AMP [boundary] <=> AMP [cytosol]

28. t_Amylotriose
   Amylotriose [boundary] <=> Amylotriose [cytosol]

29. t_BIOT
   BIOT [boundary] <=> BIOT [cytosol]

30. t_Choline
   Choline [boundary] <=> Choline [cytosol]

31. t_Cytidine
   Cytidine [boundary] <=> Cytidine [cytosol]

32. t_Cytosine
   Cytosine [boundary] <=> Cytosine [cytosol]

33. t_DAlanine
   D-Alanine [boundary] <=> D-Alanine [cytosol]

34. t_Deoxyadenosine
   Deoxyadenosine [boundary] <=> Deoxyadenosine [cytosol]

35. t_Deoxycytidine
   Deoxycytidine [boundary] <=> Deoxycytidine [cytosol]

36. t_Deoxyguanosine
   Deoxyguanosine [boundary] <=> Deoxyguanosine [cytosol]

37. t_Deoxyinosine
   Deoxyinosine [boundary] <=> Deoxyinosine [cytosol]

38. t_Deoxyuridine
   Deoxyuridine [boundary] <=> Deoxyuridine [cytosol]

39. t_DRibose
   D-Ribose [boundary] <=> D-Ribose [cytosol]

40. t_DSerine
   D-Serine [boundary] <=> D-Serine [cytosol]

41. t_GLUM
   GLUM [boundary] <=> GLUM [cytosol]

42. t_Glycerol
   Glycerol [boundary] <=> Glycerol [cytosol]

43. t_GSH
   GSH [boundary] <=> GSH [cytosol]

44. t_Guanine
   Guanine [boundary] <=> Guanine [cytosol]

45. t_H2S2O3
   H2S2O3 [boundary] <=> H2S2O3 [cytosol]

46. t_Heme
   Heme [boundary] <=> Heme [cytosol]

47. t_Homocysteine
   Homocysteine [boundary] <=> Homocysteine [cytosol]

48. t_HYXN
   HYXN [boundary] <=> HYXN [cytosol]

49. t_Inosine
   Inosine [boundary] <=> Inosine [cytosol]

50. t_LACT
   LACT [boundary] <=> LACT [cytosol]

51. t_LAlanine
   L-Alanine [boundary] <=> L-Alanine [cytosol]

52. t_LArabinose
   L-Arabinose [boundary] <=> L-Arabinose [cytosol]

53. t_LArginine
   L-Arginine [boundary] <=> L-Arginine [cytosol]

54. t_LAsparagine
   L-Asparagine [boundary] <=> L-Asparagine [cytosol]

55. t_LAspartate
   L-Aspartate [boundary] <=> L-Aspartate [cytosol]

56. t_LCysteine
   L-Cysteine [boundary] <=> L-Cysteine [cytosol]

57. t_LGlutamate
   L-Glutamate [boundary] <=> L-Glutamate [cytosol]

58. t_LGlutamine
   L-Glutamine [boundary] <=> L-Glutamine [cytosol]

59. t_LHistidine
   L-Histidine [boundary] <=> L-Histidine [cytosol]

60. t_LInositol
   L-Inositol [boundary] <=> L-Inositol [cytosol]

61. t_LIsoleucine
   L-Isoleucine [boundary] <=> L-Isoleucine [cytosol]

62. t_LLeucine
   L-Leucine [boundary] <=> L-Leucine [cytosol]

63. t_LLysine
   L-Lysine [boundary] <=> L-Lysine [cytosol]

64. t_LMethionine
   L-Methionine [boundary] <=> L-Methionine [cytosol]

65. t_LPhenylalanine
   L-Phenylalanine [boundary] <=> L-Phenylalanine [cytosol]

66. t_LThreonine
   L-Threonine [boundary] <=> L-Threonine [cytosol]

67. t_LTryptophan
   L-Tryptophan [boundary] <=> L-Tryptophan [cytosol]

68. t_LTyrosine
   L-Tyrosine [boundary] <=> L-Tyrosine [cytosol]

69. t_LValine
   L-Valine [boundary] <=> L-Valine [cytosol]

70. t_Maltose
   Maltose [boundary] <=> Maltose [cytosol]

71. t_Niacin
   Niacin [boundary] <=> Niacin [cytosol]

72. t_Ornithine
   Ornithine [boundary] <=> Ornithine [cytosol]

73. t_PPi
   PPi [boundary] <=> PPi [cytosol]

74. t_XAN
   XAN [boundary] <=> XAN [cytosol]

75. t_5Deoxyadenosine
   5'-Deoxyadenosine [boundary] <=> 5'-Deoxyadenosine [cytosol]

76. t_Acetoacetate
   Acetoacetate [boundary] <=> Acetoacetate [cytosol]

77. t_Calomide
   Calomide [boundary] <=> Calomide [cytosol]

78. t_Carnosine
   Carnosine [boundary] <=> Carnosine [cytosol]

79. t_Cbl
   Cbl [boundary] <=> Cbl [cytosol]

80. t_Citrate
   Citrate [boundary] <=> Citrate [cytosol]

81. t_CysGly
   Cys-Gly [boundary] <=> Cys-Gly [cytosol]

82. t_Dulcose
   Dulcose [boundary] <=> Dulcose [cytosol]

83. t_Glycine
   Glycine [boundary] <=> Glycine [cytosol]

84. t_Glycolaldehyde
   Glycolaldehyde [boundary] <=> Glycolaldehyde [cytosol]

85. t_LProline
   L-Proline [boundary] <=> L-Proline [cytosol]

86. t_Maltohexaose
   Maltohexaose [boundary] <=> Maltohexaose [cytosol]

87. t_Methanol
   Methanol [boundary] <=> Methanol [cytosol]

88. t_NAcetylDglucosamine
   N-Acetyl-D-glucosamine [boundary] <=> N-Acetyl-D-glucosamine [cytosol]

89. t_Putrescine
   Putrescine [boundary] <=> Putrescine [cytosol]

90. t_Pyridoxal
   Pyridoxal [boundary] <=> Pyridoxal [cytosol]

91. t_Riboflavin
   Riboflavin [boundary] <=> Riboflavin [cytosol]

92. t_Sorbitol
   Sorbitol [boundary] <=> Sorbitol [cytosol]

93. t_Spermidine
   Spermidine [boundary] <=> Spermidine [cytosol]

94. t_Sucrose
   Sucrose [boundary] <=> Sucrose [cytosol]

95. t_Taurine
   Taurine [boundary] <=> Taurine [cytosol]

96. t_Thiamin
   Thiamin [boundary] <=> Thiamin [cytosol]

97. t_Thyminose
   Thyminose [boundary] <=> Thyminose [cytosol]

98. t_Uracil
   Uracil [boundary] <=> Uracil [cytosol]

99. t_Uridine
   Uridine [boundary] <=> Uridine [cytosol]

100. t_Mn2+
   Mn2+ [boundary] <=> Mn2+ [cytosol]

101. t_Formaldehyde
   Formaldehyde [boundary] <=> Formaldehyde [cytosol]

102. t_Fumarate
   Fumarate [boundary] <=> Fumarate [cytosol]

103. t_Adenine
   Adenine [boundary] <=> Adenine [cytosol]

104. t_Nicotinamide
   Nicotinamide [boundary] <=> Nicotinamide [cytosol]

105. t_Co2+
   Co2+ [boundary] <=> Co2+ [cytosol]

106. t_D-Glutamate
   D-Glutamate [boundary] <=> D-Glutamate [cytosol]

107. t_Chorismate
   Chorismate [boundary] <=> Chorismate [cytosol]

108. t_Folate
   Folate [boundary] <=> Folate [cytosol]

109. t_N-Acetyl-D-mannosamine
   N-Acetyl-D-mannosamine [boundary] <=> N-Acetyl-D-mannosamine [cytosol]

110. t_Siroheme
   Siroheme [boundary] <=> Siroheme [cytosol]

111. t_Selenate
   Selenate [boundary] <=> Selenate [cytosol]

112. t_Menaquinone 7
   Menaquinone 7 [boundary] <=> Menaquinone 7 [cytosol]

113. NADH dehydrogenase (menaquinone-7 & 4 protons), EC 1.6.5.3
   NADH [cytosol] + 5 H+ [cytosol] + Menaquinone 7 [cytosol] => NAD [cytosol] + mql7 [cytosol] + 4 H+ [extracellularC]

114. NADH dehydrogenase (Menaquinone 7 & 2 protons)
   NADH [cytosol] + 3 H+ [cytosol] + Menaquinone 7 [cytosol] => NAD [cytosol] + mql7 [cytosol] + 2 H+ [extracellularC]

115. t_2-Demethylmenaquinone 8
   2-Demethylmenaquinone 8 [boundary] <=> 2-Demethylmenaquinone 8 [cytosol]

116. NADH dehydrogenase (demethylmenaquinone-8 & 3 protons) (periplasm), EC 1.6.5.3
   NADH [cytosol] + 2-Demethylmenaquinone 8 [cytosol] + H+ [extracellularC] => NAD [cytosol] + 2-Demethylmenaquinol 8 [cytosol]

117. NADH dehydrogenase (demethylmenaquinone-8 & 2.8 protons), EC 1.6.5.3
   NADH [cytosol] + 3.8 H+ [cytosol] + 2-Demethylmenaquinone 8 [cytosol] => NAD [cytosol] + 2-Demethylmenaquinol 8 [cytosol] + 2.8 H+ [extracellularC]

118. t_Menaquinone 8
   Menaquinone 8 [boundary] <=> Menaquinone 8 [cytosol]

119. NADH dehydrogenase (menaquinone-8 & 3 protons) (periplasm), EC 1.6.5.3
   NADH [cytosol] + 4 H+ [cytosol] + Menaquinone 8 [cytosol] => NAD [cytosol] + Menaquinol 8 [cytosol] + 3 H+ [extracellularC]

120. NADH dehydrogenase (menaquinone-8 & 2 protons), EC 1.6.5.3
   NADH [cytosol] + 3 H+ [cytosol] + Menaquinone 8 [cytosol] => NAD [cytosol] + Menaquinol 8 [cytosol] + 2 H+ [extracellularC]

121. t_Ubiquinone-8
   Ubiquinone-8 [boundary] <=> Ubiquinone-8 [cytosol]

122. t_2-Oxobutyrate
   2-Oxobutyrate [boundary] <=> 2-Oxobutyrate [cytosol]

123. t_3MOP
   3MOP [boundary] <=> 3MOP [cytosol]

124. t_ABEE
   ABEE [boundary] <=> ABEE [cytosol]

125. t_Neu5Ac
   Neu5Ac [boundary] <=> Neu5Ac [cytosol]

126. t_Glycerol-3-phosphate
   Glycerol-3-phosphate [boundary] <=> Glycerol-3-phosphate [cytosol]

127. t_H+
   H+ [boundary] <=> H+ [cytosol]

128. t_indol
   indol [boundary] <=> indol [cytosol]

129. t_Nicotinamide ribonucleotide
   Nicotinamide ribonucleotide [boundary] <=> Nicotinamide ribonucleotide [cytosol]

130. t_PAN
   PAN [boundary] <=> PAN [cytosol]

131. t_Pyridoxal phosphate
   Pyridoxal phosphate [boundary] <=> Pyridoxal phosphate [cytosol]

132. t_Zn2+
   Zn2+ [boundary] <=> Zn2+ [cytosol]

133. t_1,2-Diacyl-sn-glycerol dioctadecanoyl
   1,2-Diacyl-sn-glycerol dioctadecanoyl [boundary] <=> 1,2-Diacyl-sn-glycerol dioctadecanoyl [cytosol]

134. t_meso-2,6-Diaminopimelate
   meso-2,6-Diaminopimelate [boundary] <=> meso-2,6-Diaminopimelate [cytosol]

135. t_L-Serine
   L-Serine [boundary] <=> L-Serine [cytosol]

136. t_D-Fructose
   D-Fructose [boundary] <=> D-Fructose [cytosol]

137. t_D-Mannose
   D-Mannose [boundary] <=> D-Mannose [cytosol]

138. t_Oxalate
   Oxalate [boundary] <=> Oxalate [cytosol]

139. t_beta D-Galactose
   beta D-Galactose [boundary] <=> beta D-Galactose [cytosol]

140. t_L-Fucose
   L-Fucose [boundary] <=> L-Fucose [cytosol]

141. t_Arabinan
   Arabinan [boundary] <=> Arabinan [cytosol]

142. t_Starch
   Starch [boundary] <=> Starch [cytosol]

143. t_octanoate
   octanoate [boundary] <=> octanoate [cytosol]

144. t_Melibiose
   Melibiose [boundary] <=> Melibiose [cytosol]

145. t_Amylose
   Amylose [boundary] <=> Amylose [cytosol]

146. t_Raffinose_Melitose
   Melitose [boundary] <=> Melitose [cytosol]

147. t_Isovaleric_acid
   Isovaleric acid [boundary] <=> Isovaleric acid [cytosol]

148. t_H2O2
   H2O2 [boundary] <=> H2O2 [cytosol]

149. NADH dehydrogenase (ubiquinone-8 & 3 protons) (periplasm), EC 1.6.5.3
   NADH [cytosol] + 4 H+ [cytosol] + Ubiquinone-8 [cytosol] => NAD [cytosol] + Ubiquinol-8 [cytosol] + 3 H+ [extracellularC]

150. NADH:ubiquinone oxidoreductase, EC 1.6.5.3, 1.6.99.3
   QH2 [cytosol] => Q [cytosol] + 2 H+ [extracellularC]

151. NADH dehydrogenase (ubiquinone-8 & 4 protons), EC 1.6.5.3
   NADH [cytosol] + 5 H+ [cytosol] + Ubiquinone-8 [cytosol] => NAD [cytosol] + Ubiquinol-8 [cytosol] + 4 H+ [extracellularC]

152. NADH dehydrogenase (methylmenaquinone-7 & 4 protons), EC 1.6.5.3
   NADH [cytosol] + 5 H+ [cytosol] + methylmenaquinone 7 [cytosol] => NAD [cytosol] + methymenaquinol 7 [cytosol] + 4 H+ [extracellularC]

153. NADH dehydrogenase (ubiquinone-8 & 3.5 protons), EC 1.6.5.3
   NADH [cytosol] + 4.5 H+ [cytosol] + Ubiquinone-8 [cytosol] => NAD [cytosol] + Ubiquinol-8 [cytosol] + 3.5 H+ [extracellularC]

154. t_Sulfite
   Sulfite [boundary] <=> Sulfite [cytosol]

Subsystem: Transport